Organism: Butyricicoccus pullicaecorum 1.2. Proteins placed by automatic annotation (unreviewed entries).

Member: D-alanine--D-alanine ligase (EC 6.3.2.4). Genes: ddl (HMPREF1526_02725, R8VSK1)
  2 D-alanine + ATP = D-alanyl-D-alanine + ADP + phosphate + H(+) [RHEA:11224]
Member: UDP-N-acetylmuramate dehydrogenase (EC 1.3.1.98). Genes: murB (HMPREF1526_00120, R8W4H4)
  UDP-N-acetyl-alpha-D-muramate + NADP(+) = UDP-N-acetyl-3-O-(1-carboxyvinyl)-alpha-D-glucosamine + NADPH + H(+) [RHEA:12248]
Member: glutamate racemase (EC 5.1.1.3). Genes: murI (HMPREF1526_02724, R8VTE3)
  L-glutamate = D-glutamate [RHEA:12813]
Member: UDP-N-acetylmuramoyl-L-alanine--D-glutamate ligase (EC 6.3.2.9). Genes: murD (HMPREF1526_00934, R8VZB4)
  UDP-N-acetyl-alpha-D-muramoyl-L-alanine + D-glutamate + ATP = UDP-N-acetyl-alpha-D-muramoyl-L-alanyl-D-glutamate + ADP + phosphate + H(+) [RHEA:16429]
Member: UDP-N-acetylglucosamine 1-carboxyvinyltransferase (EC 2.5.1.7). Genes: murA (HMPREF1526_00175, R8W4P1)
  phosphoenolpyruvate + UDP-N-acetyl-alpha-D-glucosamine = UDP-N-acetyl-3-O-(1-carboxyvinyl)-alpha-D-glucosamine + phosphate [RHEA:18681]
Member: UDP-N-acetylmuramate--L-alanine ligase (EC 6.3.2.8). Genes: murC (HMPREF1526_01506, R8W0Y4)
  UDP-N-acetyl-alpha-D-muramate + L-alanine + ATP = UDP-N-acetyl-alpha-D-muramoyl-L-alanine + ADP + phosphate + H(+) [RHEA:23372]
Member: UDP-N-acetylmuramoyl-L-alanyl-D-glutamate--2,6-diaminopimelate ligase (EC 6.3.2.13). Genes: murE (HMPREF1526_02553, R8VTY1)
  UDP-N-acetyl-alpha-D-muramoyl-L-alanyl-D-glutamate + meso-2,6-diaminopimelate + ATP = UDP-N-acetyl-alpha-D-muramoyl-L-alanyl-gamma-D-glutamyl-meso-2,6-diaminopimelate + ADP + phosphate + H(+) [RHEA:23676]
Member: peptidoglycan glycosyltransferase (EC 2.4.99.28). Genes: HMPREF1526_00509 (R8W9H1)
  [GlcNAc-(1->4)-Mur2Ac(oyl-L-Ala-gamma-D-Glu-L-Lys-D-Ala-D-Ala)](n)-di-trans,octa-cis-undecaprenyl diphosphate + beta-D-GlcNAc-(1->4)-Mur2Ac(oyl-L-Ala-gamma-D-Glu-L-Lys-D-Ala-D-Ala)-di-trans,octa-cis-undecaprenyl diphosphate = [GlcNAc-(1->4)-Mur2Ac(oyl-L-Ala-gamma-D-Glu-L-Lys-D-Ala-D-Ala)](n+1)-di-trans,octa-cis-undecaprenyl diphosphate + di-trans,octa-cis-undecaprenyl diphosphate + H(+) [RHEA:23708]
Member: UDP-N-acetylmuramoyl-tripeptide--D-alanyl-D-alanine ligase (EC 6.3.2.10). Genes: murF (HMPREF1526_02552, R8VYK0)
  D-alanyl-D-alanine + UDP-N-acetyl-alpha-D-muramoyl-L-alanyl-gamma-D-glutamyl-meso-2,6-diaminopimelate + ATP = UDP-N-acetyl-alpha-D-muramoyl-L-alanyl-gamma-D-glutamyl-meso-2,6-diaminopimeloyl-D-alanyl-D-alanine + ADP + phosphate + H(+) [RHEA:28374]
Member: phospho-N-acetylmuramoyl-pentapeptide-transferase (EC 2.7.8.13). Genes: mraY (HMPREF1526_02551, R8VUQ6)
  UDP-N-acetyl-alpha-D-muramoyl-L-alanyl-gamma-D-glutamyl-meso-2,6-diaminopimeloyl-D-alanyl-D-alanine + di-trans,octa-cis-undecaprenyl phosphate = di-trans,octa-cis-undecaprenyl diphospho-N-acetyl-alpha-D-muramoyl-L-alanyl-D-glutamyl-meso-2,6-diaminopimeloyl-D-alanyl-D-alanine + UMP [RHEA:28386]
Member: undecaprenyldiphospho-muramoylpentapeptide beta-N-acetylglucosaminyltransferase (EC 2.4.1.227). Genes: murG (HMPREF1526_02549, R8VU51)
  di-trans,octa-cis-undecaprenyl diphospho-N-acetyl-alpha-D-muramoyl-L-alanyl-D-glutamyl-meso-2,6-diaminopimeloyl-D-alanyl-D-alanine + UDP-N-acetyl-alpha-D-glucosamine = di-trans,octa-cis-undecaprenyl diphospho-[N-acetyl-alpha-D-glucosaminyl-(1->4)]-N-acetyl-alpha-D-muramoyl-L-alanyl-D-glutamyl-meso-2,6-diaminopimeloyl-D-alanyl-D-alanine + UDP + H(+) [RHEA:31227]
Other members. Genes: HMPREF1526_02571 (R8VUS3), HMPREF1526_01966 (R8VX02)

Pathway: peptidoglycan biosynthesis (cell wall biogenesis) in Butyricicoccus pullicaecorum 1.2.
